MapMan bin: Protein biosynthesis > ribosome biogenesis > small ribosomal subunit (SSU) > SSU processome > pre-40S ribosomal subunit nuclear assembly > assembly factor (Sof1)
Species: Lotus japonicus
Database: MapMan bin assignment (PLAZA 5.0)
Identifier: 17.1.3.2.1.7
Parent bin: Protein biosynthesis > ribosome biogenesis > small ribosomal subunit (SSU) > SSU processome > pre-40S ribosomal subunit nuclear assembly

Genes assigned to this bin (1):
- Lj3g0012051
